Protein modification > phosphorylation > TKL protein kinase superfamily > MLK protein kinase families > protein kinase (MLK-I)
Cucumis sativus L., MapMan bin assignment (PLAZA 5.0)

Identifier: 18.4.1.31.1
Parent bin: Protein modification > phosphorylation > TKL protein kinase superfamily > MLK protein kinase families

Genes assigned to this bin (2):
- CsaV3_3G008440
- CsaV3_5G002170
